Organism: Parahoeflea halophila. Proteins placed by automatic annotation (unreviewed entries).

Member: 4-hydroxybenzoate polyprenyltransferase (EC 2.5.1.39). Genes: ubiA (SAMN05877838_2606, A0A286IC40)
  all-trans-octaprenyl diphosphate + 4-hydroxybenzoate = 4-hydroxy-3-(all-trans-octaprenyl)benzoate + diphosphate [RHEA:27782]
Member: 2-methoxy-6-polyprenyl-1,4-benzoquinol methylase (EC 2.1.1.201); demethylmenaquinone methyltransferase (EC 2.1.1.163). Genes: ubiE (SAMN05877838_2815, A0A286ICS4)
  a 2-methoxy-6-(all-trans-polyprenyl)benzene-1,4-diol + S-adenosyl-L-methionine = a 5-methoxy-2-methyl-3-(all-trans-polyprenyl)benzene-1,4-diol + S-adenosyl-L-homocysteine + H(+) [RHEA:28286]
  a 2-demethylmenaquinol + S-adenosyl-L-methionine = a menaquinol + S-adenosyl-L-homocysteine + H(+) [RHEA:42640]
Member: 3-demethylubiquinol 3-O-methyltransferase (EC 2.1.1.64); 2-polyprenyl-6-hydroxyphenol methylase (EC 2.1.1.222). Genes: ubiG (SAMN05877838_1488, A0A286I944)
  a 3-demethylubiquinol + S-adenosyl-L-methionine = a ubiquinol + S-adenosyl-L-homocysteine + H(+) [RHEA:44380]
  a 3-(all-trans-polyprenyl)benzene-1,2-diol + S-adenosyl-L-methionine = a 2-methoxy-6-(all-trans-polyprenyl)phenol + S-adenosyl-L-homocysteine + H(+) [RHEA:31411]
Other members. Genes: SAMN05877838_1792 (A0A286IA80), SAMN05877838_2816 (A0A286ICV8), SAMN05877838_3759 (A0A286IGP1)

Pathway: ubiquinone biosynthesis (cofactor biosynthesis) in Parahoeflea halophila.
